L-lysine degradation via saccharopine pathway in Phytophthora infestans

Class: Amino-acid degradation. Proteins placed by automatic annotation (unreviewed entries).

Other members. Genes: GN244_ATG07440 (A0A833SXH0), GN244_ATG03767 (A0A833W649)
